One subsystem of AGORA2 Geobacillus vulcani PSS1, a genome-scale metabolic model of Geobacillus vulcani PSS1, version 2.01: 9 reactions and 10 genes.
Reactions are grouped by the subsystem they have in other AGORA2 strains.

- 5-amino-1-(5-phospho-D-ribosyl)imidazole-4-carboxylate + H+ -> 5-amino-1-(5-phospho-D-ribosyl)imidazole + CO2 in the cytoplasm. 5aizc decarboxylase (EC 4.1.1.21), encoded by (g.241237.CDS.567 and g.241237.CDS.626) or g.241237.CDS.626 or g.241237.CDS.567.
- H2O + IMP -> Inosine + phosphate in the cytoplasm. 5-Nucleotidase (IMP) (EC 3.1.3.5, 3.1.3.99), encoded by g.241237.CDS.2592.
- Inosine + phosphate <-> Hypoxanthine + alpha-D-Ribose 1-phosphate in the cytoplasm. Purine-Nucleoside Phosphorylase (Inosine) (EC 2.4.2.1, 2.4.2.15), encoded by g.241237.CDS.3085 or g.241237.CDS.2872.
- Deoxyinosine + phosphate <-> 2-Deoxy-D-ribose 1-phosphate + Hypoxanthine in the cytoplasm. Purine-Nucleoside Phosphorylase (Deoxyinosine) (EC 2.4.2.1, 2.4.2.4), encoded by g.241237.CDS.3085 or g.241237.CDS.2872.
- 2-deoxyadenosine + phosphate <-> 2-Deoxy-D-ribose 1-phosphate + Adenine in the cytoplasm. Purine-Nucleoside Phosphorylase (Deoxyadenosine) (EC 2.4.2.1), encoded by g.241237.CDS.3085 or g.241237.CDS.2872.
- Deoxyguanosine + phosphate <-> 2-Deoxy-D-ribose 1-phosphate + Guanine in the cytoplasm. Purine-Nucleoside Phosphorylase (Deoxyguanosine) (EC 2.4.2.1, 2.4.2.4), encoded by g.241237.CDS.3085 or g.241237.CDS.2872.
- Guanosine + phosphate <-> Guanine + alpha-D-Ribose 1-phosphate in the cytoplasm. Purine-Nucleoside Phosphorylase (Guanosine) (EC 2.4.2.1, 2.4.2.15), encoded by g.241237.CDS.2872 or g.241237.CDS.3085.
- 5-Phospho-alpha-D-ribose 1-diphosphate + Xanthine -> Diphosphate + Xanthosine 5-phosphate in the cytoplasm. xanthine phosphoribosyltransferase (EC 2.4.2.22, 2.4.2.8), encoded by g.241237.CDS.1747 or g.241237.CDS.2969.
- H2O + NAD+ + Xanthine -> H+ + NADH + Urate in the cytoplasm. Xanthine:NAD+ Oxidoreductase (EC 1.17.1.4), encoded by g.241237.CDS.585 and g.241237.CDS.813 and g.241237.CDS.185.

Subsystem: Purine catabolism